# Folate biosynthesis - Gulosibacter molinativorax
KEGG pathway gmn00790
Organism: Gulosibacter molinativorax (Prokaryotes > Bacteria > Actinomycetota > Gulosibacter)
The steps and any description are KEGG's general ones. This genome's genes are matched to them by orthology.
Class: Metabolism > Metabolism of cofactors and vitamins

## Molybdenum cofactor biosynthesis, GTP => molybdenum cofactor (module M00880, partly present)
(1) GTP => (8S)-3',8-Cyclo-7,8-dihydroguanosine 5'-triphosphate. GTP + S-Adenosyl-L-methionine + Reduced acceptor <=> (8S)-3',8-Cyclo-7,8-dihydroguanosine 5'-triphosphate + 5'-Deoxyadenosine + L-Methionine + Acceptor (R09394, EC 4.1.99.22). Catalysed by GTP 3',8-cyclase: moaA (GMOLON4_2880).
(2) (8S)-3',8-Cyclo-7,8-dihydroguanosine 5'-triphosphate => Precursor Z. (8S)-3',8-Cyclo-7,8-dihydroguanosine 5'-triphosphate + H2O <=> Precursor Z + Diphosphate (R11372, EC 4.6.1.17). Catalysed by cyclic pyranopterin monophosphate synthase: moaC (GMOLON4_2884).
(3) Precursor Z => Molybdopterin. Precursor Z + 2 Thiocarboxy-[sulfur-carrier protein] <=> Molybdopterin + 2 Sulfur-carrier protein (R09395, EC 2.8.1.12). Catalysed by molybdopterin synthase catalytic subunit: moaE (GMOLON4_2879).
(4) Molybdopterin => Adenylated molybdopterin. Reaction R09726. No gene is listed for this step.
(5) Adenylated molybdopterin => Molybdoenzyme molybdenum cofactor. Adenylated molybdopterin + Molybdate <=> Molybdoenzyme molybdenum cofactor + AMP + H2O (R09735, EC 2.10.1.1). Catalysed by molybdopterin molybdotransferase: moeA (GMOLON4_2885).

## Further reactions
* 7,8-Dihydroneopterin 3'-triphosphate => 7,8-Dihydroneopterin. 7,8-Dihydroneopterin 3'-triphosphate + 3 H2O <=> 7,8-Dihydroneopterin + 3 Orthophosphate (R04620, EC 3.1.3.1). Catalysed by alkaline phosphatase: phoA (GMOLON4_3128).
* 6-(Hydroxymethyl)-7,8-dihydropterin => Dihydropteroate. 6-(Hydroxymethyl)-7,8-dihydropterin + 4-Aminobenzoate <=> Dihydropteroate + H2O (R03066, EC 2.5.1.15). Catalysed by dihydropteroate synthase: folP (GMOLON4_2073).
* 6-Hydroxymethyl-7,8-dihydropterin diphosphate => Dihydropteroate. 6-Hydroxymethyl-7,8-dihydropterin diphosphate + 4-Aminobenzoate <=> Diphosphate + Dihydropteroate (R03067, EC 2.5.1.15). Catalysed by dihydropteroate synthase: folP.
* Dihydropteroate => Dihydrofolate. ATP + Dihydropteroate + L-Glutamate <=> ADP + Orthophosphate + Dihydrofolate (R02237, EC 6.3.2.12, 6.3.2.17). Catalysed by dihydrofolate synthase / folylpolyglutamate synthase: folC (GMOLON4_239).
* GTP => 2,5-Diamino-6-(5-phospho-D-ribosylamino)pyrimidin-4(3H)-one. GTP + 4 H2O <=> Formate + 2,5-Diamino-6-(5-phospho-D-ribosylamino)pyrimidin-4(3H)-one + 2 Orthophosphate (R00425, EC 3.5.4.25). Catalysed by GTP cyclohydrolase II: ribA (GMOLON4_2896).
* Tetrahydrofolate <=> THF-L-glutamate. ATP + Tetrahydrofolate + L-Glutamate <=> ADP + Orthophosphate + THF-L-glutamate (R00942, EC 6.3.2.17). Catalysed by dihydrofolate synthase / folylpolyglutamate synthase: folC.
* Chorismate => 4-Amino-4-deoxychorismate. Chorismate + L-Glutamine <=> 4-Amino-4-deoxychorismate + L-Glutamate (R01716, EC 2.6.1.85). Catalysed by para-aminobenzoate synthetase: pabB (GMOLON4_3215).
* THF-polyglutamate <=> THF-polyglutamate. ATP + THF-polyglutamate(n) + L-Glutamate <=> ADP + Orthophosphate + THF-polyglutamate(n+1) (R04241, EC 6.3.2.17). Catalysed by dihydrofolate synthase / folylpolyglutamate synthase: folC.
